TOLLIP
Organism: Homo sapiens
Evidence: text mining, prediction, high-throughput screens or automatic expansion of pathway diagrams; not curated as such by hand
Identifier: Q9H0E2
Protein name: Toll-interacting protein

Text-mined or predicted regulation:
1. ELF1 (ETS-related transcription factor Elf-1) induces transcription of TOLLIP [ExTRI; PMID 21867680]
2. Transcription factors without a cited paper, each regulates transcription of TOLLIP: CEBPA [ARACNe-GTEx, PAZAR, DoRothEA confidence D]; CTCF, E2F4, EGR1, ETS1, HNF4A, MITF, TFAP2C [PAZAR, DoRothEA confidence D]; NRF1 [ENCODE-proximal]